Valine, leucine and isoleucine biosynthesis - Micromonas commoda
KEGG pathway mis00290
Organism: Micromonas commoda (Eukaryotes > Plants > Green algae > Mamiellophyceae)
Derived from the reference map by orthology, which does not show that the pathway is active here.
Class: Metabolism > Amino acid metabolism

## Valine/isoleucine biosynthesis, pyruvate => valine / 2-oxobutanoate => isoleucine (module M00019, complete in this genome)
1. Pyruvate => (S)-2-Acetolactate. (S)-2-Acetolactate + CO2 <=> 2 Pyruvate (R00226, EC 2.2.1.6). Catalysed by acetolactate synthase I/II/III large subunit: MICPUN_63569, MICPUN_88562; acetolactate synthase I/III small subunit: MICPUN_109233.
2. (S)-2-Acetolactate <=> 3-Hydroxy-3-methyl-2-oxobutanoic acid (R05071, EC 1.1.1.86). Catalysed by ketol-acid reductoisomerase: MICPUN_57653.
3. 3-Hydroxy-3-methyl-2-oxobutanoic acid <=> (R)-2,3-Dihydroxy-3-methylbutanoate. (R)-2,3-Dihydroxy-3-methylbutanoate + NADP+ <=> 3-Hydroxy-3-methyl-2-oxobutanoic acid + NADPH + H+ (R04440, EC 1.1.1.86). Catalysed by ketol-acid reductoisomerase: MICPUN_57653.
- Alternative to steps 2-3: (S)-2-Acetolactate => (R)-2,3-Dihydroxy-3-methylbutanoate. (R)-2,3-Dihydroxy-3-methylbutanoate + NADP+ <=> (S)-2-Acetolactate + NADPH + H+ (R04439, EC 1.1.1.86). Catalysed by ketol-acid reductoisomerase: MICPUN_57653.
4. (R)-2,3-Dihydroxy-3-methylbutanoate => 3-Methyl-2-oxobutanoic acid. (R)-2,3-Dihydroxy-3-methylbutanoate <=> 3-Methyl-2-oxobutanoic acid + H2O (R04441, EC 4.2.1.9). Catalysed by dihydroxy-acid dehydratase: MICPUN_90156.
5. 3-Methyl-2-oxobutanoic acid => L-Valine. L-Valine + 2-Oxoglutarate <=> 3-Methyl-2-oxobutanoic acid + L-Glutamate (R01214, EC 2.6.1.42). Catalysed by branched-chain amino acid aminotransferase: MICPUN_106230.
6. New starting compound: 2-Oxobutanoate => (S)-2-Aceto-2-hydroxybutanoate. Pyruvate + 2-Oxobutanoate <=> (S)-2-Aceto-2-hydroxybutanoate + CO2 (R08648, EC 2.2.1.6). Catalysed by acetolactate synthase I/II/III large subunit: MICPUN_63569, MICPUN_88562; acetolactate synthase I/III small subunit: MICPUN_109233.
7. (S)-2-Aceto-2-hydroxybutanoate <=> (R)-3-Hydroxy-3-methyl-2-oxopentanoate (R05069, EC 1.1.1.86). Catalysed by ketol-acid reductoisomerase: MICPUN_57653.
8. (R)-3-Hydroxy-3-methyl-2-oxopentanoate <=> (R)-2,3-Dihydroxy-3-methylpentanoate. (R)-2,3-Dihydroxy-3-methylpentanoate + NADP+ <=> (R)-3-Hydroxy-3-methyl-2-oxopentanoate + NADPH + H+ (R05068, EC 1.1.1.86). Catalysed by ketol-acid reductoisomerase: MICPUN_57653.
9. (R)-2,3-Dihydroxy-3-methylpentanoate => (S)-3-Methyl-2-oxopentanoic acid. (R)-2,3-Dihydroxy-3-methylpentanoate <=> (S)-3-Methyl-2-oxopentanoic acid + H2O (R05070, EC 4.2.1.9). Catalysed by dihydroxy-acid dehydratase: MICPUN_90156.
10. (S)-3-Methyl-2-oxopentanoic acid => L-Isoleucine. L-Isoleucine + 2-Oxoglutarate <=> (S)-3-Methyl-2-oxopentanoic acid + L-Glutamate (R02199, EC 2.6.1.42). Catalysed by branched-chain amino acid aminotransferase: MICPUN_106230.

## Leucine biosynthesis, 2-oxoisovalerate => 2-oxoisocaproate (module M00432, complete in this genome)
1. 3-Methyl-2-oxobutanoic acid + Acetyl-CoA => alpha-Isopropylmalate. alpha-Isopropylmalate + CoA <=> Acetyl-CoA + 3-Methyl-2-oxobutanoic acid + H2O (R01213, EC 2.3.3.13). Catalysed by 2-isopropylmalate synthase: MICPUN_96632, MICPUN_96641.
2. alpha-Isopropylmalate <=> (2R,3S)-3-Isopropylmalate. alpha-Isopropylmalate <=> 2-Isopropylmaleate + H2O (R03968, EC 4.2.1.33). Catalysed by 3-isopropylmalate dehydratase: MICPUN_96879. Then: (2R,3S)-3-Isopropylmalate <=> 2-Isopropylmaleate + H2O (R04001, EC 4.2.1.33). Catalysed by 3-isopropylmalate dehydratase: MICPUN_96879.
3. (2R,3S)-3-Isopropylmalate => 4-Methyl-2-oxopentanoate. (2R,3S)-3-Isopropylmalate + NAD+ <=> (2S)-2-Isopropyl-3-oxosuccinate + NADH + H+ (R04426, EC 1.1.1.85). Catalysed by 3-isopropylmalate dehydrogenase: MICPUN_63361. Then: 4-Methyl-2-oxopentanoate + CO2 <=> (2S)-2-Isopropyl-3-oxosuccinate (R01652). Non-enzymatic.

## Further reactions
- L-Threonine => 2-Oxobutanoate. L-Threonine <=> 2-Oxobutanoate + Ammonia (R00996, EC 4.3.1.19). Catalysed by threonine dehydratase: MICPUN_54333, MICPUN_81963; L-serine/L-threonine ammonia-lyase: MICPUN_82074.
- D-erythro-3-Methylmalate => 2-Oxobutanoate. 2-Oxobutanoate + CO2 + NADH + H+ <=> D-erythro-3-Methylmalate + NAD+ (R00994, EC 1.1.1.85). Catalysed by 3-isopropylmalate dehydrogenase: MICPUN_63361.
- L-Leucine <=> 4-Methyl-2-oxopentanoate. L-Leucine + 2-Oxoglutarate <=> 4-Methyl-2-oxopentanoate + L-Glutamate (R01090, EC 2.6.1.42). Catalysed by branched-chain amino acid aminotransferase: MICPUN_106230.

## Modules complete in this genome
- Valine/isoleucine biosynthesis, pyruvate => valine / 2-oxobutanoate => isoleucine (M00019)
- Isoleucine biosynthesis, threonine => 2-oxobutanoate => isoleucine (M00570)
- Leucine biosynthesis, 2-oxoisovalerate => 2-oxoisocaproate (M00432)
